A KEGG organism pathway
Organism: Novibacillus thermophilus (Prokaryotes > Bacteria > Bacilli > Novibacillus)
Derived from the reference map by orthology, which does not show that the pathway is active here.

[Reactions]
D-Fructose 6-phosphate <=> D-Mannose 6-phosphate. D-Mannose 6-phosphate <=> D-Fructose 6-phosphate (R00772, EC 5.3.1.8). Catalysed by mannose-6-phosphate isomerase: B0W44_02860.
D-Fructose 6-phosphate => D-Fructose 1,6-bisphosphate. ATP + D-Fructose 6-phosphate <=> ADP + D-Fructose 1,6-bisphosphate (R00756, EC 2.7.1.11). Catalysed by 6-phosphofructokinase 1: B0W44_03810.
D-Fructose 1,6-bisphosphate => D-Fructose 6-phosphate. D-Fructose 1,6-bisphosphate + H2O <=> D-Fructose 6-phosphate + Orthophosphate (R00762, EC 3.1.3.11). Catalysed by fructose-1,6-bisphosphatase II: B0W44_17130.
D-Fructose 1,6-bisphosphate <=> D-Glyceraldehyde 3-phosphate. D-Fructose 1,6-bisphosphate <=> Glycerone phosphate + D-Glyceraldehyde 3-phosphate (R01068, EC 4.1.2.13). Catalysed by fructose-bisphosphate aldolase, class II: B0W44_17145, B0W44_10870; fructose-bisphosphate aldolase, class I: B0W44_11580.
D-Glyceraldehyde 3-phosphate <=> Glycerone phosphate (R01015, EC 5.3.1.1). Catalysed by triosephosphate isomerase (TIM): B0W44_16080.
D-Fructose 1-phosphate <=> Glycerone phosphate + D-Glyceraldehyde (R02568, EC 4.1.2.13). Catalysed by fructose-bisphosphate aldolase, class II: B0W44_17145, B0W44_10870; fructose-bisphosphate aldolase, class I: B0W44_11580.
L-Rhamnose <=> L-Rhamnulose (R02437, EC 5.3.1.14). Catalysed by L-rhamnose isomerase / sugar isomerase: B0W44_10425.
D-Sorbitol <=> D-Fructose. D-Sorbitol + NAD+ <=> D-Fructose + NADH + H+ (R00875, EC 1.1.1.14). Catalysed by L-iditol 2-dehydrogenase: B0W44_12770, B0W44_12775, B0W44_10515, B0W44_16735, B0W44_16770.
alpha-D-Glucose <=> D-Fructose (R00878, EC 5.3.1.5). Catalysed by xylose isomerase: B0W44_09885.
D-Sorbitol => Sorbitol 6-phosphate. Protein N(pi)-phospho-L-histidine + D-Sorbitol <=> Protein histidine + Sorbitol 6-phosphate (R05820, EC 2.7.1.198). Catalysed by glucitol/sorbitol PTS system EIIA component: B0W44_10570; glucitol/sorbitol PTS system EIIB component: B0W44_10565; glucitol/sorbitol PTS system EIIC component: B0W44_10560.
L-Fuculose 1-phosphate => (S)-Lactaldehyde + Glycerone phosphate. L-Fuculose 1-phosphate <=> Glycerone phosphate + (S)-Lactaldehyde (R02262, EC 4.1.2.17). Catalysed by L-fuculose-phosphate aldolase: B0W44_01400.
D-Allose 6-phosphate <=> D-Allulose 6-phosphate (R09030, EC 5.3.1.6). Catalysed by ribose 5-phosphate isomerase B: B0W44_10500, B0W44_17060.
D-Mannitol 1-phosphate <=> D-Fructose 6-phosphate. D-Mannitol 1-phosphate + NAD+ <=> D-Fructose 6-phosphate + NADH + H+ (R00758, EC 1.1.1.17). Catalysed by mannitol-1-phosphate 5-dehydrogenase: B0W44_12380.
Mannitol => D-Mannitol 1-phosphate. Protein N(pi)-phospho-L-histidine + Mannitol <=> Protein histidine + D-Mannitol 1-phosphate (R02704, EC 2.7.1.197). Catalysed by mannitol PTS system EIIA component: B0W44_12375; mannitol PTS system EIICBA or EIICB component: B0W44_12365.

Name of this pathway: Fructose and mannose metabolism - Novibacillus thermophilus
KEGG pathway ntr00051
Class: Metabolism > Carbohydrate metabolism
